# Chloroalkane and chloroalkene degradation - Pseudomonas asgharzadehiana
KEGG pathway pasg00625
Organism: Pseudomonas asgharzadehiana (Prokaryotes > Bacteria > other Gammaproteobacteria > Pseudomonas)
Genes are placed on KEGG's reference pathway by orthology. The organism may not use every step.
Class: Metabolism > Xenobiotics biodegradation and metabolism

[Reactions]
- Formaldehyde => Formate. Formaldehyde + NAD+ + H2O <=> Formate + NADH + H+ (R00604, EC 1.2.1.46). Catalysed by glutathione-independent formaldehyde dehydrogenase: fdhA (KSS96_26395).
- 2-Chloroethanol => Chloroacetaldehyde. 2-Chloroethanol + 2 Ferricytochrome c <=> Chloroacetaldehyde + 2 Ferrocytochrome c + 2 H+ (R05285, EC 1.1.2.8). Catalysed by alcohol dehydrogenase (cytochrome c): KSS96_18475, exaA (KSS96_18500).
- Chloroacetaldehyde => Chloroacetic acid. Chloroacetaldehyde + NAD+ + H2O <=> Chloroacetic acid + NADH + H+ (R05286, EC 1.2.1.3). Catalysed by aldehyde dehydrogenase (NAD+): KSS96_11630, KSS96_11045.
- trans-3-Chloro-2-propene-1-ol => trans-3-Chloroallyl aldehyde. trans-3-Chloro-2-propene-1-ol + NAD+ <=> trans-3-Chloroallyl aldehyde + NADH + H+ (R05233, EC 1.1.1.1). Catalysed by S-(hydroxymethyl)glutathione dehydrogenase / alcohol dehydrogenase: KSS96_07280; alcohol dehydrogenase: yiaY (KSS96_07830).
- trans-3-Chloroallyl aldehyde => trans-3-Chloroacrylic acid. trans-3-Chloroallyl aldehyde + H2O <=> trans-3-Chloroacrylic acid + 2 H+ (R05237, EC 1.2.1.3). Catalysed by aldehyde dehydrogenase (NAD+): KSS96_11630, KSS96_11045.
- cis-3-Chloro-2-propene-1-ol => cis-3-Chloroallyl aldehyde. cis-3-Chloro-2-propene-1-ol + NAD+ <=> cis-3-Chloroallyl aldehyde + NADH + H+ (R05234, EC 1.1.1.1). Catalysed by S-(hydroxymethyl)glutathione dehydrogenase / alcohol dehydrogenase: KSS96_07280; alcohol dehydrogenase: yiaY.
- cis-3-Chloroallyl aldehyde => cis-3-Chloroacrylic acid. cis-3-Chloroallyl aldehyde + H2O <=> cis-3-Chloroacrylic acid + 2 H+ (R05238, EC 1.2.1.3). Catalysed by aldehyde dehydrogenase (NAD+): KSS96_11630, KSS96_11045.
